Organism: Ananas comosus
Source: MapMan bin assignment (PLAZA 5.0)

Genes assigned to this bin (23):
- LOC109724090 (protein spotted leaf 11-like)
- LOC109703488 (U-box domain-containing protein 44-like)
- LOC109710838 (U-box domain-containing protein 4)
- Aco002924
- LOC109703485 (U-box domain-containing protein 3)
- Aco011329
- LOC109726416 (U-box domain-containing protein 6-like)
- Aco006897
- Aco010859
- Aco014192
- Aco011420
- Aco014662
- Aco015293
- Aco002358
- LOC109726620 (U-box domain-containing protein 9)
- LOC109723553 (U-box domain-containing protein 9-like)
- LOC109711438 (U-box domain-containing protein 19-like)
- Aco009202
- Aco011850
- Aco000945
- Aco010837
- Aco000984
- LOC109712088 (U-box domain-containing protein 11-like)

MapMan bin: Protein homeostasis > ubiquitin-proteasome system > ubiquitin-fold protein conjugation > ubiquitin conjugation (ubiquitylation) > ubiquitin-ligase E3 activities > U-Box E3 ligase activities > group-II ligase
Identifier: 19.2.2.1.4.2.1
Parent bin: Protein homeostasis > ubiquitin-proteasome system > ubiquitin-fold protein conjugation > ubiquitin conjugation (ubiquitylation) > ubiquitin-ligase E3 activities > U-Box E3 ligase activities
